One subsystem of 414765.3 (emmamglass/ProbioticsAndWomensHealth), a genome-scale metabolic model of Vibrio cidicii: 5 reactions and 8 genes.
The model file names no subsystems; reactions are grouped by the subsystem or pathway that their identifiers have in BiGG, VMH, KEGG or MetaCyc, so a group may be only a fragment of its pathway.
Gene identifiers with a prefix, such as vvy:VV2440, appear to be sequence matches in KEGG and can belong to other species.

1. trans-2-Methyl-5-isopropylhexa-2,5-dienoyl-CoA hydro-lyase, EC 4.2.1.17
   trans-2-Methyl-5-isopropylhexa-2,5-dienoyl-CoA + H2O <=> 3-Hydroxy-2,6-dimethyl-5-methylene-heptanoyl-CoA  (cytosol)
   Genes: vvy:VV2440 or anx:ACH33_09500 or vvu:VV1_0981

2. cis-2-Methyl-5-isopropylhexa-2,5-dienoyl-CoA hydro-lyase, EC 4.2.1.17
   cis-2-Methyl-5-isopropylhexa-2,5-dienoyl-CoA + H2O <=> 3-Hydroxy-2,6-dimethyl-5-methylene-heptanoyl-CoA  (cytosol)
   Genes: vvy:VV2440 or anx:ACH33_09500 or vvu:VV1_0981

3. 4-isopropenyl-7-methyloxepan-2-one lactonohydrolase, EC 3.1.1.83
   (4S,7R)-4-Isopropenyl-7-methyl-2-oxo-oxepanone + H2O => (3S)-6-Hydroxy-3-isopropenyl-heptanoate + H+  (cytosol)
   Genes: kphy:AOZ06_24390 or lmoi:VV02_16325 or lmoi:VV02_08280

4. Perillyl-alcohol:NAD+ oxidoreductase, EC 1.1.1.144
   Perillyl alcohol + NAD <=> Perillaldehyde + NADH + H+  (cytosol)
   Genes: ag:AAC25032

5. Aldehyde:NAD+ oxidoreductase, EC 1.2.1.3
   Perillaldehyde + H2O + NAD <=> Perillic acid + NADH + 2 H+  (cytosol)
   Genes: rht:NT26_1664

Genes: vvy:VV2440, anx:ACH33_09500, vvu:VV1_0981, rht:NT26_1664, kphy:AOZ06_24390, lmoi:VV02_16325, lmoi:VV02_08280, ag:AAC25032

Subsystem: Limonene and pinene degradation